A KEGG organism pathway
Organism: Macrotis lagotis (bilby) (Eukaryotes > Animals > Mammals > other Metatheria)
The steps and any description are KEGG's general ones. This genome's genes are matched to them by orthology.
Only part of this genome's gene assignments is listed here.

Interactions and regulation (reference wiring, genes placed by orthology)
* Key: -> activation, -| inhibition, => induced expression, =| repressed expression, --- binding, -+- dissociation, ..> indirect effect, -/- lost interaction, ... state change.
* F7 -> Coagulation factor VIIa
* the complex of Complement C3(H2O) + CFD -> Complement C3(H2O)/Complement factor Bb
* SERPINC1 -| Coagulation factor IXa
* the complex of Coagulation factor IXa + Coagulation factor VIIIa -> F10
* F10 -> Coagulation factor Xa
* VWF -> Coagulation factor VIIIa
* SERPINC1 -| Coagulation factor XIa; Coagulation factor XIIa; Plasma kallikrein
* Coagulation factor XIIa -> 141517609 [F11]
* 141517609 [F11] -> Coagulation factor XIa
* Coagulation factor XIa -> F9
* F9 -> Coagulation factor IXa
* Plasma kallikrein -> F12; PLG
* F12 -> Coagulation factor XIIa
* PLG -> Plasmin
* Bradykinin -> BDKRB2
* C1QB/C1R/C1S -> C4A; C2
* C4A -> Complement component 4b/Complement component 2a
* C2 -> Complement component 4b/Complement component 2a
* MASP1/MASP2 -> C4A; C2
* CFD -> the complex of Complement C3(H2O) + CFB
* TFPI -| Coagulation factor VIIa; Coagulation factor Xa
* the complex of F3 + Coagulation factor VIIa -> F10
* the complex of Coagulation factor Xa + Coagulation factor Va -> F2
* F2 -> Thrombin
* Thrombin -> FGB/FGG; F13A1/F13B; F2R; F2RL2/F2RL3; CPB2
* F13A1/F13B -> Coagulation factor XIIIa
* CPB2 -| Plasmin
* FGB/FGG -> Fibrin
* the complex of Complement component 3b + CFD -> Complement component 3b/Complement factor Bb
* CFD -> the complex of Complement component 3b + CFB
* SERPINC1 -| Coagulation factor Xa
* the complex of Thrombin + THBD + PROCR -> PROC
* PROC -> APC
* APC -| SERPINE1/SERPINE2
* APC -> F2R
* SERPINE1/SERPINE2 -| PLAT/141504195 [PLAT]
* PLAT/141504195 [PLAT] -> PLG
* the complex of APC + PROS1 -| Coagulation factor Va; Coagulation factor VIIIa
* CFI -> Complement component 4b
* CFI -> Complement component 3b
* SERPINC1/SERPINE2 -| Thrombin
* SERPINE2/141506320 [SERPINA1] -| Plasmin
* CFI -> Complement iC3b
* Complement iC3b -> ITGB2/141502440 [ITGAM]; ITGB2/141502441 [ITGAX]
* CLU -| Complement component 5b

Genes
* CPB2 (141491091): carboxypeptidase B2 [K01300; EC 3.4.17.20]
* F2 (141518507): coagulation factor II (thrombin) [K01313; EC 3.4.21.5]
* F10 (141491287): coagulation factor X [K01314; EC 3.4.21.6]
* PLG (141488153): plasminogen [K01315; EC 3.4.21.7]
* F7 (141491288): coagulation factor VII [K01320; EC 3.4.21.21]
* F9 (141497010): coagulation factor IX (Christmas factor) [K01321; EC 3.4.21.22]
* 141517609: coagulation factor XI [K01323; EC 3.4.21.27]
* F12 (141505938): coagulation factor XII (Hageman factor) [K01328; EC 3.4.21.38]
* C1R (141493330): complement component 1, r subcomponent [K01330; EC 3.4.21.41]
* C1S (141493329): complement component 1, s subcomponent [K01331; EC 3.4.21.42]
* C2 (141523469): complement component 2 [K01332; EC 3.4.21.43]
* CFI (141517564): complement factor I [K01333; EC 3.4.21.45]
* CFD (141500914): complement factor D [K01334; EC 3.4.21.46]
* CFB (141523468): complement factor B [K01335; EC 3.4.21.47]
* PLAT (141504192): tissue plasminogen activator [K01343; EC 3.4.21.68]
* 141504195: tissue plasminogen activator [K01343; EC 3.4.21.68]
* PROC (141507358): protein C (activated) [K01344; EC 3.4.21.69]
* VWF (141493284): von Willebrand factor [K03900]
* F3 (141488264): coagulation factor III (tissue factor) [K03901]
* FGB (141517767): fibrinogen beta chain [K03904]
* FGG (141517764): fibrinogen gamma chain [K03905]
* F13B (141512919): coagulation factor XIII B polypeptide [K03906]
* THBD (141504373): thrombomodulin [K03907]
* PROS1 (141491369): protein S [K03908]
* TFPI (141507655): tissue factor pathway inhibitor [K03909]
* SERPINC1 (141512809): antithrombin III [K03911]
* F2R (141503362): coagulation factor II (thrombin) receptor [K03914]
* BDKRB2 (141506336): bradykinin receptor B2 [K03916]
* F13A1 (141499334): coagulation factor XIII A1 polypeptide [K03917; EC 2.3.2.13]
* SERPINE1 (141514494): plasminogen activator inhibitor 1 [K03982]
* 141506320: alpha-1-antitrypsin [K03984]
* C1QB (141509013): complement C1q subcomponent subunit B [K03987]
* C4A (141523464): complement component 4 [K03989]
* MASP1 (141490596): mannan-binding lectin serine protease 1 [K03992; EC 3.4.21.-]
* MASP2 (141509157): mannan-binding lectin serine protease 2 [K03993; EC 3.4.21.104]
* C6 (141503289): complement component 6 [K03995]
* C8A (141512415): complement component 8 subunit alpha [K03997]
* C8G (141505113): complement component 8 subunit gamma [K03999]
* C9 (141502979): complement component 9 [K04000]
* F2RL2 (141500999): coagulation factor II (thrombin) receptor-like 2 [K04235]
* F2RL3 (141500890): coagulation factor II (thrombin) receptor-like 3 [K04236]
* 141502440: integrin alpha M [K06461]
* 141502441: integrin alpha X [K06462]
* ITGB2 (141489170): integrin beta 2 [K06464]
* PROCR (141517811): protein C receptor, endothelial (EPCR) [K06557]
* SERPINE2 (141490882): glia-derived nexin [K16643]
* CLU (141504756): clusterin [K17252]
* ADTRP (141502945): androgen-dependent TFPI-regulating protein [K29010]

Name of this pathway: Complement and coagulation cascades - Macrotis lagotis (bilby)
KEGG pathway mlao04610
Class: Organismal Systems > Immune system

The complement system is a proteolytic cascade in blood plasma and a mediator of innate immunity, a nonspecific defense mechanism against pathogens. There are three pathways of complement activation: the classical pathway, the lectin pathway, and the alternative pathway. All of these pathways generate a crucial enzymatic activity that, in turn, generates the effector molecules of complement. The main consequences of complement activation are the opsonization of pathogens, the recruitment of inflammatory and immunocompetent cells, and the direct killing of pathogens. Blood coagulation is another series of proenzyme-to-serine protease conversions, culminating the formation of thrombin, the enzyme responsible for the conversion of soluble fibrinogen to the insoluble fibrin clot. Protease-activated receptors, such as those activated by thrombin, are members of G protein-coupled receptors and function as a mediator of innate immunity. The kallikrein-kinin system is an endogenous metabolic cascade, triggering of which results in the release of vasoactive kinins (bradykinin-related peptides). Kinin peptides are implicated in many physiological and pathological processes including the regulation of blood pressure and sodium homeostasis, inflammatory processes, and the cardioprotective effects of preconditioning.
